One subsystem of Xam_void_CSM_workspace (davidoctaviobotero/Xpm_metabolic_model), a genome-scale metabolic model of Xanthomonas phaseoli pv. manihotis str. CIO151: 6 reactions and 4 genes.
The model file names no subsystems; reactions are grouped by the subsystem or pathway that their identifiers have in BiGG, VMH, KEGG or MetaCyc, so a group may be only a fragment of its pathway.

1. Alkaline phosphatase  Dihydroneopterin, EC 3.1.3.1
   3 H2O + 2-Amino-4-hydroxy-6-(erythro-1,2,3-trihydroxypropyl)dihydropteridine triphosphate → 2 H+ + 3 Phosphate + Dihydroneopterin  (cytosol)
   Genes: 1185660.4.peg.1832

2. Glycine Cleavage System, EC 1.4.4.2, 1.8.1.4, 2.1.2.10
   NADH + CO2 + Ammonium + 5,10-Methylenetetrahydrofolate ⇌ NAD+ + Glycine + 5,6,7,8-Tetrahydrofolate  (cytosol)
   Genes: 1185660.4.peg.3174

3. Methenyltetrahydrofolate cyclohydrolase, EC 1.5.1.15, 3.5.4.9
   H+ + 10-Formyltetrahydrofolate ⇌ H2O + 5,10-Methenyltetrahydrofolate  (cytosol)
   Genes: 1185660.4.peg.2394 and 1185660.4.peg.2394

4. Aminomethyltransferase, EC 2.1.2.10
   H2O + 5,10-Methenyltetrahydrofolate → H+ + 5-Formyltetrahydrofolate  (cytosol)
   Genes: 1185660.4.peg.3174

5. 5-Formyltetrahydrofolate, EC 2.1.2.5
   L-Glutamate + 5-Formyltetrahydrofolate → H+ + 5,6,7,8-Tetrahydrofolate + N-Formyl-L-glutamate  (cytosol)
   Genes: 1185660.4.peg.3594

6. Methylenetetrahydrofolate dehydrogenase (NADP), EC 1.5.1.5
   NADP+ + 5,10-Methylenetetrahydrofolate ⇌ NADPH + 5,10-Methenyltetrahydrofolate  (cytosol)
   Genes: 1185660.4.peg.2394 and 1185660.4.peg.2394

Genes: 1185660.4.peg.1832, 1185660.4.peg.3174, 1185660.4.peg.3594, 1185660.4.peg.2394

Subsystem: Folate Metabolism